Organism: Alternaria alternata. Proteins placed by automatic annotation (unreviewed entries).

Sub-pathway: xanthine from guanine
Step 1 of 1: guanine deaminase (EC 3.5.4.3). Genes: CC77DRAFT_927221 (A0A177DYK1)
  guanine + H2O + H(+) = xanthine + NH4(+) [RHEA:14665]

Pathway: guanine degradation (purine metabolism) in Alternaria alternata.
